EMBL GEMs Rhodoluna lacicola MWH Ta8: Transport, Inner Membrane
Organism: Rhodoluna lacicola MWH Ta8
45 reactions and 23 genes.
The model file names no subsystems; reactions are grouped by the subsystem or pathway that their identifiers have in BiGG, VMH, KEGG or MetaCyc, so a group may be only a fragment of its pathway.

1. 2-Acyl-sn-glycero-3-phosphoethanolamine (n-C12:0) transporter via facilitated diffusion (periplasm)
   2-Acyl-sn-glycero-3-phosphoethanolamine (n-C12:0) [periplasm] => 2-Acyl-sn-glycero-3-phosphoethanolamine (n-C12:0) [cytosol]

2. 2-Acyl-sn-glycero-3-phosphoethanolamine (n-C14:0) transporter via facilitated diffusion (periplasm)
   2-Acyl-sn-glycero-3-phosphoethanolamine (n-C14:0) [periplasm] => 2-Acyl-sn-glycero-3-phosphoethanolamine (n-C14:0) [cytosol]

3. 2-Acyl-sn-glycero-3-phosphoethanolamine (n-C14:1) transporter via facilitated diffusion (periplasm)
   2-Acyl-sn-glycero-3-phosphoethanolamine (n-C14:1) [periplasm] => 2-Acyl-sn-glycero-3-phosphoethanolamine (n-C14:1) [cytosol]

4. 2-Acyl-sn-glycero-3-phosphoethanolamine (n-C16:0) transporter via facilitated diffusion (periplasm)
   2-Acyl-sn-glycero-3-phosphoethanolamine (n-C16:0) [periplasm] => 2-Acyl-sn-glycero-3-phosphoethanolamine (n-C16:0) [cytosol]

5. 2-Acyl-sn-glycero-3-phosphoethanolamine (n-C16:1) transporter via facilitated diffusion (periplasm)
   2-Acyl-sn-glycero-3-phosphoethanolamine (n-C16:1) [periplasm] => 2-Acyl-sn-glycero-3-phosphoethanolamine (n-C16:1) [cytosol]

6. 2-Acyl-sn-glycero-3-phosphoethanolamine (n-C18:0) transporter via facilitated diffusion (periplasm)
   2-Acyl-sn-glycero-3-phosphoethanolamine (n-C18:0) [periplasm] => 2-Acyl-sn-glycero-3-phosphoethanolamine (n-C18:0) [cytosol]

7. 2-Acyl-sn-glycero-3-phosphoethanolamine (n-C18:1) transporter via facilitated diffusion (periplasm)
   2-Acyl-sn-glycero-3-phosphoethanolamine (n-C18:1) [periplasm] => 2-Acyl-sn-glycero-3-phosphoethanolamine (n-C18:1) [cytosol]

8. 2-Acyl-sn-glycero-3-phosphoglycerol (n-C16:0) transporter via facilitated diffusion (periplasm)
   2-Acyl-sn-glycero-3-phosphoglycerol (n-C16:0) [periplasm] => 2-Acyl-sn-glycero-3-phosphoglycerol (n-C16:0) [cytosol]

9. 2-Acyl-sn-glycero-3-phosphoglycerol (n-C18:1) transporter via facilitated diffusion (periplasm)
   2-Acyl-sn-glycero-3-phosphoglycerol (n-C18:1) [periplasm] => 2-Acyl-sn-glycero-3-phosphoglycerol (n-C18:1) [cytosol]

10. 3OXOADPt LPAREN pp RPAREN
   H+ [periplasm] + 3-Oxoadipate [periplasm] <=> H+ [cytosol] + 3-Oxoadipate [cytosol]

11. 4 hydroxyphenylacetate transport in via proton symport periplasm
   H+ [periplasm] + 4-Hydroxyphenylacetate [periplasm] => H+ [cytosol] + 4-Hydroxyphenylacetate [cytosol]
   Genes: WP_038502343.1 or WP_038502754.1

12. Choline transport via ABC system (periplasm)
   ATP [cytosol] + H2O [cytosol] + Choline [periplasm] => ADP [cytosol] + Choline [cytosol] + H+ [cytosol] + Phosphate [cytosol]
   Genes: WP_038501578.1 and WP_038501581.1 and WP_038501585.1

13. L-cysteine export via facilitated transport
   L-Cysteine [cytosol] => L-Cysteine [periplasm]
   Genes: WP_038501849.1 or WP_038503279.1 or WP_038503290.1

14. D-arabinose transport via proton antiport (periplasm)
   H+ [periplasm] + D Arabinose [cytosol] => H+ [cytosol] + D Arabinose [periplasm]
   Genes: WP_038501782.1

15. Formaldehyde transport via diffusion (periplasm)
   Formaldehyde [periplasm] <=> Formaldehyde [cytosol]
   Genes: none (spontaneous)

16. Iron (II) transport via ABC system (GTP) (periplasm)
   GTP [cytosol] + H2O [cytosol] + Fe2+ [periplasm] => Fe2+ [cytosol] + GDP [cytosol] + H+ [cytosol] + Phosphate [cytosol]
   Genes: WP_038502232.1

17. Iron (III) transport via ABC system (GTP) (periplasm)
   GTP [cytosol] + H2O [cytosol] + Fe3+ [periplasm] => Fe3+ [cytosol] + GDP [cytosol] + H+ [cytosol] + Phosphate [cytosol]
   Genes: WP_038502232.1

18. D-glucuronate transport via proton symport, reversible (periplasm)
   D-Glucuronate [periplasm] + H+ [periplasm] <=> D-Glucuronate [cytosol] + H+ [cytosol]
   Genes: WP_038501689.1

19. Glycerol-3-phosphate : phosphate antiporter (periplasm)
   Phosphate [cytosol] + Glycerol 3-phosphate [periplasm] => Glycerol 3-phosphate [cytosol] + Phosphate [periplasm]

20. H2O transport via diffusion (periplasm)
   H2O [periplasm] <=> H2O [cytosol]
   Genes: WP_051636151.1 (can also be spontaneous)

21. L-histidine transport via ABC system (periplasm), EC 3.6.3.21
   ATP [cytosol] + H2O [cytosol] + L-Histidine [periplasm] => ADP [cytosol] + H+ [cytosol] + L-Histidine [cytosol] + Phosphate [cytosol]
   Genes: (WP_038502295.1 and WP_051636240.1) or (WP_038503125.1 and WP_038503126.1 and WP_051636338.1 and WP_051636339.1 and WP_051636340.1)

22. L-histidine reversible transport via proton symport (periplasm)
   H+ [periplasm] + L-Histidine [periplasm] <=> H+ [cytosol] + L-Histidine [cytosol]

23. L-leucine transport via ABC system (periplasm)
   ATP [cytosol] + H2O [cytosol] + L-Leucine [periplasm] => ADP [cytosol] + H+ [cytosol] + L-Leucine [cytosol] + Phosphate [cytosol]
   Genes: WP_038503125.1 and WP_038503126.1 and WP_051636338.1 and WP_051636339.1 and WP_051636340.1

24. L-leucine reversible transport via proton symport (periplasm)
   H+ [periplasm] + L-Leucine [periplasm] <=> H+ [cytosol] + L-Leucine [cytosol]

25. Methanol reversible transport via diffusion (periplasm)
   Methanol [periplasm] <=> Methanol [cytosol]
   Genes: none (spontaneous)

26. Manganese (Mn+2) transport in via proton symport (periplasm)
   H+ [periplasm] + Mn2+ [periplasm] => H+ [cytosol] + Mn2+ [cytosol]
   Genes: WP_084321301.1

27. Phosphatidate transport via ABC system (n-C18:1, periplasm)
   ATP [cytosol] + H2O [cytosol] + 1,2-dioctadec-11-enoyl-sn-glycerol 3-phosphate [cytosol] => ADP [cytosol] + H+ [cytosol] + Phosphate [cytosol] + 1,2-dioctadec-11-enoyl-sn-glycerol 3-phosphate [periplasm]
   Genes: WP_038503097.1

28. Phosphatidylethanolamine transport via ABC system (n-C12:0, periplasm)
   ATP [cytosol] + H2O [cytosol] + Phosphatidylethanolamine (didodecanoyl, n-C12:0) [cytosol] => ADP [cytosol] + H+ [cytosol] + Phosphate [cytosol] + Phosphatidylethanolamine (didodecanoyl, n-C12:0) [periplasm]
   Genes: WP_038503097.1

29. Phosphatidylethanolamine transport via ABC system (n-C14:0, periplasm)
   ATP [cytosol] + H2O [cytosol] + Phosphatidylethanolamine (ditetradecanoyl, n-C14:0) [cytosol] => ADP [cytosol] + H+ [cytosol] + Phosphate [cytosol] + Phosphatidylethanolamine (ditetradecanoyl, n-C14:0) [periplasm]
   Genes: WP_038503097.1

30. Phosphatidylethanolamine transport via ABC system (n-C14:1, periplasm)
   ATP [cytosol] + H2O [cytosol] + Phosphatidylethanolamine (ditetradec-7-enoyl, n-C14:1) [cytosol] => ADP [cytosol] + H+ [cytosol] + Phosphate [cytosol] + Phosphatidylethanolamine (ditetradec-7-enoyl, n-C14:1) [periplasm]
   Genes: WP_038503097.1

31. Phosphatidylethanolamine transport via ABC system (n-C16:0, periplasm)
   ATP [cytosol] + H2O [cytosol] + Phosphatidylethanolamine (dihexadecanoyl, n-C16:0) [cytosol] => ADP [cytosol] + H+ [cytosol] + Phosphate [cytosol] + Phosphatidylethanolamine (dihexadecanoyl, n-C16:0) [periplasm]
   Genes: WP_038503097.1

32. Phosphatidylethanolamine transport via ABC system (n-C16:1, periplasm)
   ATP [cytosol] + H2O [cytosol] + Phosphatidylethanolamine (dihexadec-9enoyl, n-C16:1) [cytosol] => ADP [cytosol] + H+ [cytosol] + Phosphate [cytosol] + Phosphatidylethanolamine (dihexadec-9enoyl, n-C16:1) [periplasm]
   Genes: WP_038503097.1

33. Phosphatidylethanolamine transport via ABC system (n-C18:0, periplasm)
   ATP [cytosol] + H2O [cytosol] + Phosphatidylethanolamine (dioctadecanoyl, n-C18:0) [cytosol] => ADP [cytosol] + H+ [cytosol] + Phosphate [cytosol] + Phosphatidylethanolamine (dioctadecanoyl, n-C18:0) [periplasm]
   Genes: WP_038503097.1

34. Phosphatidylethanolamine transport via ABC system (n-C18:1, periplasm)
   ATP [cytosol] + H2O [cytosol] + Phosphatidylethanolamine (dioctadec-11-enoyl, n-C18:1) [cytosol] => ADP [cytosol] + H+ [cytosol] + Phosphate [cytosol] + Phosphatidylethanolamine (dioctadec-11-enoyl, n-C18:1) [periplasm]
   Genes: WP_038503097.1

35. Phosphatidylglycerol transport via ABC system (n-C16:0, periplasm)
   ATP [cytosol] + H2O [cytosol] + Phosphatidylglycerol (dihexadecanoyl, n-C16:0) [cytosol] => ADP [cytosol] + H+ [cytosol] + Phosphate [cytosol] + Phosphatidylglycerol (dihexadecanoyl, n-C16:0) [periplasm]
   Genes: WP_038503097.1

36. Phosphatidylglycerol transport via ABC system (n-C18:1, periplasm)
   ATP [cytosol] + H2O [cytosol] + Phosphatidylglycerol (dioctadec-11-enoyl, n-C18:1) [cytosol] => ADP [cytosol] + H+ [cytosol] + Phosphate [cytosol] + Phosphatidylglycerol (dioctadec-11-enoyl, n-C18:1) [periplasm]
   Genes: WP_038503097.1

37. Phosphatidylglycerophosphate transport via ABC system (n-C16:0, periplasm)
   ATP [cytosol] + H2O [cytosol] + Phosphatidylglycerophosphate (dihexadecanoyl, n-C16:0) [cytosol] => ADP [cytosol] + H+ [cytosol] + Phosphate [cytosol] + Phosphatidylglycerophosphate (dihexadecanoyl, n-C16:0) [periplasm]
   Genes: WP_038503097.1

38. Phosphate transport in via three Na+ symporter (periplasm)
   3 Sodium [periplasm] + Phosphate [periplasm] => 3 Sodium [cytosol] + Phosphate [cytosol]

39. L-proline transport via ABC system (periplasm)
   ATP [cytosol] + H2O [cytosol] + L-Proline [periplasm] => ADP [cytosol] + H+ [cytosol] + Phosphate [cytosol] + L-Proline [cytosol]
   Genes: (WP_038501578.1 and WP_038501581.1 and WP_038501585.1) or (WP_038503125.1 and WP_038503126.1 and WP_051636338.1 and WP_051636339.1 and WP_051636340.1)

40. L-proline reversible transport via proton symport (periplasm)
   H+ [periplasm] + L-Proline [periplasm] <=> H+ [cytosol] + L-Proline [cytosol]

41. D-ribose transport via ABC system (periplasm), EC 3.6.3.17
   ATP [cytosol] + H2O [cytosol] + D-Ribose [periplasm] => ADP [cytosol] + H+ [cytosol] + Phosphate [cytosol] + D-Ribose [cytosol]
   Genes: WP_051636132.1

42. L-arginine transport via ABC system (periplasm), EC 3.6.3.21
   ATP [cytosol] + H2O [cytosol] + L-Arginine [periplasm] => ADP [cytosol] + L-Arginine [cytosol] + H+ [cytosol] + Phosphate [cytosol]
   Genes: WP_038502295.1 and WP_051636240.1

43. L-arginine transport out via proton antiport (cytoplasm to periplasm)
   L-Arginine [cytosol] + H+ [periplasm] => H+ [cytosol] + L-Arginine [periplasm]
   Genes: WP_038501495.1

44. L-lysine transport via ABC system (periplasm), EC 3.6.3.21
   ATP [cytosol] + H2O [cytosol] + L-Lysine [periplasm] => ADP [cytosol] + H+ [cytosol] + L-Lysine [cytosol] + Phosphate [cytosol]
   Genes: WP_038502295.1 and WP_051636240.1

45. L-lysine transport out via proton antiport (cytoplasm to periplasm)
   L-Lysine [cytosol] + H+ [periplasm] => H+ [cytosol] + L-Lysine [periplasm]
   Genes: WP_038501495.1